A KEGG organism pathway
Organism: Rippkaea orientalis PCC 8801 (Prokaryotes > Bacteria > Cyanobacteriota > Rippkaea)
Derived from the reference map by orthology, which does not show that the pathway is active here.

## Reaction sequence 1
1. D-Glucose 1-phosphate => dTDP-glucose. dTTP + D-Glucose 1-phosphate <=> Diphosphate + dTDP-glucose (R02328, EC 2.7.7.24). Catalysed by glucose-1-phosphate thymidylyltransferase: PCC8801_0480.
2. dTDP-glucose => dTDP-4-oxo-6-deoxy-D-glucose. dTDP-glucose <=> dTDP-4-oxo-6-deoxy-D-glucose + H2O (R06513, EC 4.2.1.46). Catalysed by dTDP-glucose 4,6-dehydratase: PCC8801_0481.
3. dTDP-4-oxo-6-deoxy-D-glucose <=> dTDP-4-dehydro-beta-L-rhamnose (R06514, EC 5.1.3.13). Catalysed by dTDP-4-dehydrorhamnose 3,5-epimerase: PCC8801_2417, PCC8801_3332.
4. dTDP-4-dehydro-beta-L-rhamnose => dTDP-L-rhamnose. dTDP-L-rhamnose + NADP+ <=> dTDP-4-dehydro-beta-L-rhamnose + NADPH + H+ (R02777, EC 1.1.1.133). Catalysed by dTDP-4-dehydrorhamnose reductase: PCC8801_0094, PCC8801_0478.

## Reaction sequence 2
1. Sedoheptulose 7-phosphate <=> D-glycero-alpha-D-manno-Heptose 7-phosphate (R09769, EC 5.3.1.28). Catalysed by D-sedoheptulose 7-phosphate isomerase: PCC8801_2319.
2. D-glycero-alpha-D-manno-Heptose 7-phosphate => D-glycero-alpha-D-manno-Heptose 1,7-bisphosphate. D-glycero-alpha-D-manno-Heptose 7-phosphate + ATP <=> D-glycero-alpha-D-manno-Heptose 1,7-bisphosphate + ADP (R09770, EC 2.7.1.168). Catalysed by D-glycero-alpha-D-manno-heptose-7-phosphate kinase: PCC8801_1635.
3. D-glycero-alpha-D-manno-Heptose 1,7-bisphosphate => D-glycero-alpha-D-manno-Heptose 1-phosphate. D-glycero-alpha-D-manno-Heptose 1,7-bisphosphate + H2O <=> D-glycero-alpha-D-manno-Heptose 1-phosphate + Orthophosphate (R09771, EC 3.1.3.83). Catalysed by D-glycero-D-manno-heptose 1,7-bisphosphate phosphatase: PCC8801_2318.
4. D-glycero-alpha-D-manno-Heptose 1-phosphate => GDP-D-glycero-alpha-D-manno-heptose. D-glycero-alpha-D-manno-Heptose 1-phosphate + GTP <=> GDP-D-glycero-alpha-D-manno-heptose + Diphosphate (R09772, EC 2.7.7.71). Catalysed by D-glycero-alpha-D-manno-heptose 1-phosphate guanylyltransferase: PCC8801_1636.

## Reaction sequence 3
1. GDP-mannose => GDP-4-dehydro-6-deoxy-D-mannose. GDP-mannose <=> GDP-4-dehydro-6-deoxy-D-mannose + H2O (R00888, EC 4.2.1.47). Catalysed by GDPmannose 4,6-dehydratase: PCC8801_2106, PCC8801_2561.
2. GDP-4-dehydro-6-deoxy-D-mannose => GDP-L-fucose. GDP-L-fucose + NADP+ <=> GDP-4-dehydro-6-deoxy-D-mannose + NADPH + H+ (R05692, EC 1.1.1.271). Catalysed by GDP-L-fucose synthase: PCC8801_2562.

## Reaction sequence 4 (genes listed for only part of it)
1. D-Fructose 6-phosphate => D-Mannose 6-phosphate. D-Mannose 6-phosphate <=> D-Fructose 6-phosphate (R00772, EC 5.3.1.8). Catalysed by mannose-6-phosphate isomerase: PCC8801_1114, PCC8801_1496.
2. D-Mannose 6-phosphate => D-Mannose 1-phosphate. Reaction R01818. No gene is listed for this step.
3. D-Mannose 1-phosphate <=> GDP-mannose. GTP + D-Mannose 1-phosphate <=> Diphosphate + GDP-mannose (R00885, EC 2.7.7.13). Catalysed by mannose-1-phosphate guanylyltransferase: PCC8801_2766.
4. GDP-mannose => GDP-4-dehydro-6-deoxy-D-mannose. Reaction R00888 (PCC8801_2106, PCC8801_2561), as in step 1 of reaction sequence 3.
5. GDP-4-dehydro-6-deoxy-D-mannose => GDP-4-amino-4,6-dideoxy-alpha-D-mannose. GDP-4-amino-4,6-dideoxy-alpha-D-mannose + 2-Oxoglutarate <=> GDP-4-dehydro-6-deoxy-D-mannose + L-Glutamate (R10460, EC 2.6.1.102). Catalysed by perosamine synthetase: PCC8801_0082.

## Reaction sequence 5 (genes listed for only part of it)
1. D-Glucose 1-phosphate <=> CDP-glucose. CTP + D-Glucose 1-phosphate <=> Diphosphate + CDP-glucose (R00956, EC 2.7.7.33). Catalysed by glucose-1-phosphate cytidylyltransferase: PCC8801_3335.
2. CDP-glucose => CDP-4-dehydro-6-deoxy-D-glucose. CDP-glucose <=> CDP-4-dehydro-6-deoxy-D-glucose + H2O (R02426, EC 4.2.1.45). Catalysed by CDP-glucose 4,6-dehydratase: PCC8801_3334.
3. CDP-4-dehydro-6-deoxy-D-glucose => CDP-4-dehydro-3,6-dideoxy-D-glucose. Reaction R03391 or R03392. No gene is listed for this step.
4. CDP-4-dehydro-3,6-dideoxy-D-glucose => CDP-abequose. Reaction R08711. No gene is listed for this step.

## Further reactions
  UDP-glucose => UDP-glucuronate. UDP-glucose + H2O + 2 NAD+ <=> UDP-glucuronate + 2 NADH + 2 H+ (R00286, EC 1.1.1.22). Catalysed by UDPglucose 6-dehydrogenase: PCC8801_0894.
  Sedoheptulose 7-phosphate <=> D-glycero-beta-D-manno-Heptose 7-phosphate (R05645, EC 5.3.1.28). Catalysed by D-sedoheptulose 7-phosphate isomerase: PCC8801_2319.
  D-glycero-beta-D-manno-Heptose 1,7-bisphosphate => D-glycero-beta-D-manno-Heptose 1-phosphate. D-glycero-beta-D-manno-Heptose 1,7-bisphosphate + H2O <=> D-glycero-beta-D-manno-Heptose 1-phosphate + Orthophosphate (R05647, EC 3.1.3.82). Catalysed by D-glycero-D-manno-heptose 1,7-bisphosphate phosphatase: PCC8801_2318.
  UDP-N-acetyl-alpha-D-glucosamine <=> UDP-N-acetyl-D-mannosamine (R00420, EC 5.1.3.14). Catalysed by UDP-N-acetylglucosamine 2-epimerase (non-hydrolysing): PCC8801_0463.
  D-Glucose 1-phosphate <=> UDP-glucose. UTP + D-Glucose 1-phosphate <=> Diphosphate + UDP-glucose (R00289, EC 2.7.7.9). Catalysed by UTP---glucose-1-phosphate uridylyltransferase: PCC8801_0925.
  N-Acetyl-alpha-D-glucosamine 1-phosphate => UDP-N-acetyl-alpha-D-glucosamine. UTP + N-Acetyl-alpha-D-glucosamine 1-phosphate <=> Diphosphate + UDP-N-acetyl-alpha-D-glucosamine (R00416, EC 2.7.7.23). Catalysed by bifunctional UDP-N-acetylglucosamine pyrophosphorylase / glucosamine-1-phosphate N-acetyltransferase: PCC8801_4359.

The pathway described above: O-Antigen nucleotide sugar biosynthesis - Rippkaea orientalis PCC 8801
KEGG pathway cyp00541
Class: Metabolism > Glycan biosynthesis and metabolism

## Modules complete in this genome
  dTDP-L-Rha biosynthesis, Glc-1P => dTDP-L-Rha (M00793)
  GDP-L-Fuc biosynthesis, GDP-Man => GDP-L-Fuc (M01016)
  GDP-DDmanHep biosynthesis, sedoheptulose-7P => GDP-DDmanHep (M01028)
